Chlorella Ohadii GEM (fayazsoleymani/c_ohadii_GEM), a genome-scale metabolic model of Chlorella ohadii: subsystems with one or two reactions (part 2 of 7)

oleate beta-oxidation (reductase-dependent, yeast)
- 3-methyl-1,2-didehydro-2,3-dihydrosqualene + S-adenosyl-L-methionine -> 3,22-dimethyl-1,2,23,24-tetradehydro-2,3,22,23-tetrahydrosqualene + H+ + S-adenosyl-L-homocysteine in the endoplasmicReticulum. triterpene methyltransferase, encoded by KAI7841432.1.

sulfoquinovosyl diacylglycerol biosynthesis
- CDPDIACYLGLYCEROL + sn-glycerol 3-phosphate -> L-1-PHOSPHATIDYL-GLYCEROL-P + H+ + CMP in the endoplasmicReticulum. phosphatidylglycerolphosphate synthase;CDP-diacylglycerol glycerol-3-phosphate 3-phosphatidyltransferase;CDP-diacylglycerol--glycerol-3-phosphate 3-phosphatidyltransferase;CDP-diacylglycerolmdashglycerol-3-phosphate 3-phosphatidyltransferase (EC 2.7.8.5), encoded by KAI7840613.1 or KAI7835424.1.
- (6E)-8-hydroxygeraniol + 2 NADP+ -> 2 NADPH + 2 H+ + (6E)-8-oxogeranial in the cytoplasm. 8-hydroxygeraniol oxidoreductase;8-hydroxygeraniol dehydrogenase (EC 1.1.1.324), encoded by KAI7835473.1.

cardiolipin biosynthesis I
- 3-phosphooxypyruvate + H2O -> phosphate + hydroxypyruvate in the endoplasmicReticulum. 3-phosphohydroxypyruvate phosphatase, encoded by KAI7842979.1.
- coenzyme A + cinnamate + ATP -> AMP + cinnamoyl-CoA + diphosphate in the cytoplasm. cinnamate:CoA ligase;trans-cinnamate:CoA ligase, encoded by KAI7843602.1 or KAI7846029.1 or KAI7840018.1 or KAI7843215.1.

cardiolipin biosynthesis III
- 3-phosphooxypyruvate + H2O -> phosphate + hydroxypyruvate in the endoplasmicReticulum. 3-phosphohydroxypyruvate phosphatase, encoded by KAI7842979.1.
- coenzyme A + cinnamate + ATP -> AMP + cinnamoyl-CoA + diphosphate in the cytoplasm. cinnamate:CoA ligase;trans-cinnamate:CoA ligase, encoded by KAI7843602.1 or KAI7846029.1 or KAI7840018.1 or KAI7843215.1.

phosphatidylglycerol biosynthesis I (plastidic)
- 3-phosphooxypyruvate + H2O -> phosphate + hydroxypyruvate in the endoplasmicReticulum. 3-phosphohydroxypyruvate phosphatase, encoded by KAI7842979.1.
- coenzyme A + cinnamate + ATP -> AMP + cinnamoyl-CoA + diphosphate in the cytoplasm. cinnamate:CoA ligase;trans-cinnamate:CoA ligase, encoded by KAI7843602.1 or KAI7846029.1 or KAI7840018.1 or KAI7843215.1.

phosphatidylglycerol biosynthesis II (non-plastidic)
- 3-phosphooxypyruvate + H2O -> phosphate + hydroxypyruvate in the endoplasmicReticulum. 3-phosphohydroxypyruvate phosphatase, encoded by KAI7842979.1.
- coenzyme A + cinnamate + ATP -> AMP + cinnamoyl-CoA + diphosphate in the cytoplasm. cinnamate:CoA ligase;trans-cinnamate:CoA ligase, encoded by KAI7843602.1 or KAI7846029.1 or KAI7840018.1 or KAI7843215.1.

cholesterol biosynthesis II (via 24,25-dihydrolanosterol)
- 1-oleoyl-sn-glycerol + H2O -> H+ + glycerol + oleate in the chloroplast. 1-oleoylglycerol lipase (EC 3.1.1.23), encoded by KAI7838071.1.
- Red-NADPH-Hemoprotein-Reductases + oxygen + cholesterol -> (24S)-24-hydroxycholesterol + Ox-NADPH-Hemoprotein-Reductases + H2O in the mitochondrion. cholesterol,NADPH:oxygen oxidoreductase (24-hydroxylating) (EC 1.14.14.25), encoded by KAI7836150.1 or KAI7840956.1.

monoacylglycerol metabolism (yeast)
- pimeloyl-CoA + L-alanine + H+ -> 8-amino-7-oxononanoate + CO2 + coenzyme A in the cytoplasm. 8-amino-7-oxononanoate synthase (EC 2.3.1.47), encoded by KAI7844855.1.

8-amino-7-oxononanoate biosynthesis III
- 1-18:3-2-16:0-monogalactosyldiacylglycerol + 2 H+ + oxygen + 2 Reduced-ferredoxins -> [GL0501] MGDG(18:3(9Z,12Z,15Z)/16:1(7Z)), prokaryotic + 2 H2O + 2 Oxidized-ferredoxins in the chloroplast. 1-18:3-2-16:0-monogalactosyldiacylglycerol desaturase, encoded by KAI7845853.1 or KAI7836294.1.

roseoflavin biosynthesis
- L-glyceraldehyde 3-phosphate + NADPH + H+ -> sn-glycerol 3-phosphate + NADP+ in the cytoplasm. L-glyceraldehyde 3-phosphate reductase, encoded by KAI7840021.1.
- acetyl-CoA + L-serine -> coenzyme A + O-acetyl-L-serine in the cytoplasm. serine acetyltransferase;serine O-acetyltransferase (EC 2.3.1.30), encoded by (KAI7841999.1 and KAI7845688.1) or KAI7845689.1.

alpha-dystroglycan glycosylation
- 2 raffinose -> stachyose + sucrose in the extracellular. stachyose synthase, encoded by KAI7846119.1.
- [GL0501] MGDG(18:1(9Z)/16:3(7Z,10Z,13Z)), prokaryotic + 2 H+ + oxygen + 2 Reduced-ferredoxins -> [GL0501] MGDG(18:2(9Z,12Z)/16:3(7Z,10Z,13Z)), prokaryotic + 2 H2O + 2 Oxidized-ferredoxins in the chloroplast. 1-18:1-2-16:3-monogalactosyldiacylglycerol desaturase (EC 1.14.19.23), encoded by KAI7840751.1.

adlupulone and adhumulone biosynthesis
- phlormethylbutanophenone + prenyl diphosphate -> 4-prenylphlormethylbutanophenone + H+ + diphosphate in the chloroplast. phlormethylbutanophenone dimethylallyltransferase (EC 2.5.1.136), encoded by KAI7839417.1.

butanol and isobutanol biosynthesis (engineered)
- butanoyl-CoA + glyoxylate + H2O -> coenzyme A + 3-ethylmalate + H+ in the cytoplasm. 3-ethylmalate synthase (EC 2.3.3.7), encoded by KAI7842679.1.
- salicylate + NADH + oxygen + 2 H+ -> CO2 + catechol + NAD+ + H2O in the cytoplasm. salicylate monooxygenase;salicylate hydroxylase;salicylate 1-hydroxylase (EC 1.14.13.1), encoded by KAI7839966.1.

L-methionine salvage cycle II (plants)
- S-adenosyl-L-methionine -> S-methyl-5'-thioadenosine + 1-aminocyclopropane-1-carboxylate + H+ in the mitochondrion. 1-aminocyclopropane-1-carboxylate synthase (EC 4.4.1.14), encoded by KAI7841266.1.

ethylene biosynthesis I (plants)
- S-adenosyl-L-methionine -> S-methyl-5'-thioadenosine + 1-aminocyclopropane-1-carboxylate + H+ in the mitochondrion. 1-aminocyclopropane-1-carboxylate synthase (EC 4.4.1.14), encoded by KAI7841266.1.
- (6E)-8-oxogeranial + H+ + NADH-P-OR-NOP -> (S)-8-oxocitronellyl enol + NAD-P-OR-NOP in the endoplasmicReticulum. iridoid synthase;(S)-8-oxocitronellyl enol synthase (EC 1.3.1.122), encoded by KAI7841239.1.

D-arabitol degradation
- D-xylulose + ATP -> H+ + ADP + D-xylulose 5-phosphate in the cytoplasm. xyulokinase;xylulokinase;xylulose kinase;D-xyulokinase;D-xylulokinase;D-xylulose kinase (EC 2.7.1.17), encoded by KAI7837823.1.

D-xylose degradation I
- D-xylulose + ATP -> H+ + ADP + D-xylulose 5-phosphate in the cytoplasm. xyulokinase;xylulokinase;xylulose kinase;D-xyulokinase;D-xylulokinase;D-xylulose kinase (EC 2.7.1.17), encoded by KAI7837823.1.

xylitol degradation
- D-xylulose + ATP -> H+ + ADP + D-xylulose 5-phosphate in the cytoplasm. xyulokinase;xylulokinase;xylulose kinase;D-xyulokinase;D-xylulokinase;D-xylulose kinase (EC 2.7.1.17), encoded by KAI7837823.1.

octane oxidation
- octanoate + ATP + coenzyme A -> octanoyl-CoA + AMP + diphosphate in the peroxisome. acyl-CoA synthetase;short chain fatty acid CoA ligase;octanoyl-CoA synthetase (EC 6.2.1.2, 6.2.1.3), encoded by KAI7843602.1.
- N1-(5-phospho-beta-D-ribosyl)glycinamide + FORMYL-THF-GLU-N -> H+ + THF-GLU-N + N2-formyl-N1-(5-phospho-beta-D-ribosyl)glycinamide in the mitochondrion. phosphoribosylglycinamide formyltransferase (EC 2.1.2.2), encoded by KAI7843268.1.

guanosine deoxyribonucleotides de novo biosynthesis I
- dGDP + ATP -> dGTP + ADP in the cytoplasm. dGDP kinase (EC 2.7.4.6), encoded by (KAI7844367.1 and KAI7845218.1 and KAI7845554.1) or KAI7839914.1 or KAI7840054.1.
- Acyl-carrier protein + palmitate + ATP -> AMP + diphosphate + Palmitoyl-ACPs in the cytoplasm. palmitatemdash[acyl-carrier-protein] ligase (EC 6.2.1.20), encoded by KAI7835839.1 or KAI7845921.1.

guanosine deoxyribonucleotides de novo biosynthesis II
- dGDP + ATP -> dGTP + ADP in the cytoplasm. dGDP kinase (EC 2.7.4.6), encoded by (KAI7844367.1 and KAI7845218.1 and KAI7845554.1) or KAI7839914.1 or KAI7840054.1.
- Acyl-carrier protein + palmitate + ATP -> AMP + diphosphate + Palmitoyl-ACPs in the cytoplasm. palmitatemdash[acyl-carrier-protein] ligase (EC 6.2.1.20), encoded by KAI7835839.1 or KAI7845921.1.

elloramycin biosynthesis
- acetyl-CoA + L-methionyl-L-alanyl-Protein -> coenzyme A + N-Ac-L-methionyl-L-alanyl-Protein + H+ in the cytoplasm. N-terminal L-methionine Nalpha-acetyltransferase (EC 2.3.1.258), encoded by KAI7838932.1.
- ARG-tRNAs + L-arginine + ATP -> AMP + Charged-ARG-tRNAs + diphosphate in the cytoplasm. argininemdashtRNA ligase (EC 6.1.1.19), encoded by KAI7841040.1.

factor 420 biosynthesis
- 8-demethyl-8-(2,3-O-dimethyl-alpha-L-rhamnosyl)-tetracenomycin C + S-adenosyl-L-methionine -> S-adenosyl-L-homocysteine + 12-demethyl-elloramycin + H+ in the cytoplasm. 8-demethyl-8-(2,3-dimethoxy-alpha-L-rhamnosyl)-tetracenomycin-C 4'-O-methyltransferase (EC 2.1.1.307), encoded by KAI7838412.1.
- Ni-sirohydrochlorin + 2 H2O + 2 ATP + 2 L-glutamine -> Ni-sirohydrochlorin a,c-diamide + 2 phosphate + 2 H+ + 2 L-glutamate + 2 ADP in the chloroplast. Ni-sirohydrochlorin a,c-diamide synthase (EC 6.3.5.12), encoded by KAI7841838.1.

1D-myo-inositol hexakisphosphate biosynthesis III (Spirodela polyrrhiza)
- L-methionyl-L-threonyl-Protein + H2O -> Protein-N-terminal-L-threonine + L-methionine in the cytoplasm. methionine aminopeptidase (EC 3.4.11.18), encoded by KAI7839261.1.
- (S)-2-aceto-2-hydroxybutanoate -> (R)-3-hydroxy-3-methyl-2-oxopentanoate in the cytoplasm. 2-aceto-2-hydroxy-butanoate (EC 5.4.99.3), encoded by KAI7837624.1 or KAI7837625.1 or KAI7837626.1.

di-myo-inositol phosphate biosynthesis
- L-methionyl-L-threonyl-Protein + H2O -> Protein-N-terminal-L-threonine + L-methionine in the cytoplasm. methionine aminopeptidase (EC 3.4.11.18), encoded by KAI7839261.1.

mycothiol biosynthesis
- L-methionyl-L-threonyl-Protein + H2O -> Protein-N-terminal-L-threonine + L-methionine in the cytoplasm. methionine aminopeptidase (EC 3.4.11.18), encoded by KAI7839261.1.

myo-inositol biosynthesis
- L-methionyl-L-threonyl-Protein + H2O -> Protein-N-terminal-L-threonine + L-methionine in the cytoplasm. methionine aminopeptidase (EC 3.4.11.18), encoded by KAI7839261.1.
- Protein-With-N-Terminal-Met + H2O -> Peptide-Holder-Alternative + L-methionine in the cytoplasm. methionine aminopeptidase (EC 3.4.11.18), encoded by KAI7837907.1 or KAI7839261.1 or KAI7844286.1.

phosphatidylinositol biosynthesis I (bacteria)
- L-methionyl-L-threonyl-Protein + H2O -> Protein-N-terminal-L-threonine + L-methionine in the cytoplasm. methionine aminopeptidase (EC 3.4.11.18), encoded by KAI7839261.1.
- 131-oxo-magnesium-protoporphyrin IX 13-monomethyl ester + oxygen + NADPH -> 2 H2O + NADP+ + 3,8-divinyl protochlorophyllide a in the thylakoidPlastid. 131-oxo-magnesium-protoporphyrin IX 13-monomethyl ester dehydrogenase;131-oxo-magnesium-protoporphyrin IX 13-monomethyl ester,NADPH:oxygen oxidoreductase (hydroxylating), encoded by KAI7840821.1.

echinenone and zeaxanthin biosynthesis (Synechocystis)
- CPD-12991 + H2O -> L-aspartate + Amino-Acids-20 in the cytoplasm. isoaspartyl dipeptide hydrolase;isoaspartyl dipeptidase (EC 3.4.19.5), encoded by KAI7842193.1.
- Guanine37-in-tRNA + S-adenosyl-L-methionine -> S-adenosyl-L-homocysteine + tRNA-Containing-N1-Methylguanine-37 + H+ in the cytoplasm. tRNA (guanine37-N1)-methyltransferase;tRNA m1G37 methyltransferase (EC 2.1.1.228), encoded by KAI7840974.1.

zeaxanthin biosynthesis
- CPD-12991 + H2O -> L-aspartate + Amino-Acids-20 in the cytoplasm. isoaspartyl dipeptide hydrolase;isoaspartyl dipeptidase (EC 3.4.19.5), encoded by KAI7842193.1.
- Guanine37-in-tRNA + S-adenosyl-L-methionine -> S-adenosyl-L-homocysteine + tRNA-Containing-N1-Methylguanine-37 + H+ in the cytoplasm. tRNA (guanine37-N1)-methyltransferase;tRNA m1G37 methyltransferase (EC 2.1.1.228), encoded by KAI7840974.1.

D-myo-inositol (3,4,5,6)-tetrakisphosphate biosynthesis
- (E)-4-hydroxy-3-methylbut-2-en-1-yl diphosphate + 2 H+ + 2 Reduced-ferredoxins -> H2O + prenyl diphosphate + 2 Oxidized-ferredoxins in the cytoplasm. dimethylallyl-diphosphate:NAD(P)+ oxidoreductase (EC 1.17.7.4), encoded by KAI7835626.1.
- D-erythro-7,8-dihydroneopterin -> 6-(hydroxymethyl)-7,8-dihydropterin + glycolaldehyde in the mitochondrion. dihydroneopterin aldolase;7,8-dihydroneopterin aldolase (EC 4.1.2.25), encoded by KAI7836408.1 and KAI7839512.1.

violdelphin biosynthesis
- 1-O-4-hydroxybenzoyl-beta-D-glucose + delphinidin 3-O-rutinoside-7-O-glucoside -> delphinidin 3-O-rutinoside-7-O-(6-O-(p-hydroxybenzoyl)-glucoside) + Glucopyranose in the cytoplasm. delphinidin 7-O-glucoside acyltransferase (acyl-glucose dependent), encoded by KAI7836241.1.
- Protein-L-Arginines + S-adenosyl-L-methionine -> S-adenosyl-L-homocysteine + Protein-N5-methyl-arginine + H+ in the cytoplasm. arginine N5 methyltransferase (EC 2.1.1.322), encoded by KAI7846444.1.

NAD/NADP-NADH/NADPH mitochondrial interconversion (yeast)
- Elongation-tRNAMet + ATP + L-methionine -> AMP + Charged-MET-tRNAs + diphosphate in the cytoplasm. methioninemdashtRNA ligase (EC 6.1.1.10), encoded by KAI7842590.1 and KAI7845382.1 and KAI7845383.1.
- 2 H+ + riboflavin + NADPH -> reduced riboflavin + NADP+ in the mitochondrion. flavin reductase;riboflavin reductase (EC 1.5.1.30), encoded by KAI7835603.1.

L-phenylalanine degradation V
- (glutathion-S-yl)-bimane + H2O -> S-bimane-L-cysteinylglycine + L-glutamate in the mitochondrion. (glutathion-S-yl)-bimane gamma-glutamate hydrolase;(glutathion-S-yl)-bimane gamma-glutamyl hydrolase (EC 3.4.19.13), encoded by KAI7838520.1.

succinate fermentation to butanoate
- all-trans-lycopene + 2 oxygen -> pseudoionone + 8',10-diapocarotene-8',10-dial + geranial in the cytoplasm. lycopene dioxygenase, encoded by KAI7842792.1.

dolichol and dolichyl phosphate biosynthesis
- Guanine10-in-tRNA + S-adenosyl-L-methionine -> S-adenosyl-L-homocysteine + tRNA-Containing-N2-Methylguanine-10 + H+ in the cytoplasm. tRNA (guanine10-N2)-monomethyltransferase (EC 2.1.1.214), encoded by KAI7836781.1.
- ATP + D-mannopyranose -> ADP + H+ + CPD-15979 in the mitochondrion. ATP:D-mannose 6-phosphotransferase;mannokinase;hexokinase (EC 2.7.1.7), encoded by KAI7840174.1.

CMP phosphorylation
- phytate + ATP -> 1D-myo-inositol 1-diphosphate 2,3,4,5,6-pentakisphosphate + H+ + ADP in the cytoplasm. inositol hexakisphosphate 1-kinase (EC 2.7.4.24), encoded by KAI7842258.1.

procollagen hydroxylation and glycosylation
- CMP + ATP -> CDP + ADP in the cytoplasm. CMP kinase;cytidine monophosphate kinase (EC 2.7.4.14, 2.7.4.25), encoded by KAI7844701.1.
- 3-sulfino-L-alanine + H2O -> L-alanine + sulfite + H+ in the cytoplasm. cysteine sulfinate desulfinase, encoded by KAI7835949.1 or KAI7836613.1.

muropeptide degradation
- trans-lignocer-2-enoyl-CoA + H+ + NADPH -> lignoceroyl-CoA + NADP+ in the endoplasmicReticulum. trans-lignocero-2-enoyl-CoA reductase;trans-lignocer-2-enoyl-CoA reductase (EC 1.3.1.93), encoded by KAI7842525.1.

purine deoxyribonucleosides degradation I
- acetyl-CoA + D-GLUCOSAMINE-6-P -> coenzyme A + N-ACETYL-D-GLUCOSAMINE-6-P + H+ in the cytoplasm. glucosamine-6-phosphate acetyltransferase;glucosamine 6-phosphate N-acetylase;glucosamine-6-phosphate N-acetyltransferase (EC 2.3.1.4), encoded by KAI7845197.1.

purine deoxyribonucleosides degradation II
- acetyl-CoA + D-GLUCOSAMINE-6-P -> coenzyme A + N-ACETYL-D-GLUCOSAMINE-6-P + H+ in the cytoplasm. glucosamine-6-phosphate acetyltransferase;glucosamine 6-phosphate N-acetylase;glucosamine-6-phosphate N-acetyltransferase (EC 2.3.1.4), encoded by KAI7845197.1.

assimilatory sulfate reduction III
- NADPH + (E)-2-hexenal + H+ -> NADP+ + (E)-2-hexenol in the cytoplasm. trans-2-hexenal reductase;trans-hexenal reductase;trans-2-hexenal reducatase (EC 1.1.1.2), encoded by KAI7837710.1 or KAI7840656.1 or KAI7844205.1 or KAI7845264.1.
- H2O + ATP + L-glutamine + L-glutamyl-tRNAGln -> Charged-GLN-tRNAs + phosphate + H+ + ADP + L-glutamate in the cytoplasm. glutamyl-tRNA(Gln) amidotransferase;aspartyl-tRNAAsn amidotransferase;glutamyl-tRNAGln amidotransferase (EC 6.3.5.7), encoded by (KAI7840759.1 and KAI7844607.1) or KAI7836709.1 or KAI7839845.1.

dissimilatory sulfate reduction I (to hydrogen sufide))
- NADPH + (E)-2-hexenal + H+ -> NADP+ + (E)-2-hexenol in the cytoplasm. trans-2-hexenal reductase;trans-hexenal reductase;trans-2-hexenal reducatase (EC 1.1.1.2), encoded by KAI7837710.1 or KAI7840656.1 or KAI7844205.1 or KAI7845264.1.

dissimilatory sulfate reduction II (to thiosulfate)
- NADPH + (E)-2-hexenal + H+ -> NADP+ + (E)-2-hexenol in the cytoplasm. trans-2-hexenal reductase;trans-hexenal reductase;trans-2-hexenal reducatase (EC 1.1.1.2), encoded by KAI7837710.1 or KAI7840656.1 or KAI7844205.1 or KAI7845264.1.

sulfate activation for sulfonation
- NADPH + (E)-2-hexenal + H+ -> NADP+ + (E)-2-hexenol in the cytoplasm. trans-2-hexenal reductase;trans-hexenal reductase;trans-2-hexenal reducatase (EC 1.1.1.2), encoded by KAI7837710.1 or KAI7840656.1 or KAI7844205.1 or KAI7845264.1.
- 3-oxo-hexanoyl-ACPs + H+ + NADPH -> R-3-hydroxyhexanoyl-ACPs + NADP+ in the chloroplast. 3-oxotehexanoyl-[acyl-carrier protein] reductase;(R)-3-hydroxyhexanoyl-[acp] reductase;(R)-3-hydroxyhexanoyl-[acyl-carrier-protein]:NADP+ oxidoreductase_chloroplast (EC 1.1.1.100), encoded by KAI7836863.1 or KAI7842249.1.

sulfite oxidation III
- NADPH + (E)-2-hexenal + H+ -> NADP+ + (E)-2-hexenol in the cytoplasm. trans-2-hexenal reductase;trans-hexenal reductase;trans-2-hexenal reducatase (EC 1.1.1.2), encoded by KAI7837710.1 or KAI7840656.1 or KAI7844205.1 or KAI7845264.1.

L-asparagine biosynthesis III (tRNA-dependent)
- ATP + 3-phospho-D-glycerate -> 3-phospho-D-glyceroyl phosphate + ADP in the chloroplast. phosphoglycerate kinase;3-phosphoglycerate kinase (EC 2.7.2.3), encoded by KAI7841103.1 or KAI7844575.1.
- MPT-Synthase-small-subunits + H+ + ATP -> Carboxyadenylated-MPT-synthases + diphosphate in the cytoplasm. molybdopterin-synthase adenylyltransferase (EC 2.7.7.80), encoded by KAI7842611.1.

superoxide radicals degradation
- ASN-tRNAs + L-aspartate + ATP -> AMP + L-aspartyl-tRNAAsn + diphosphate in the cytoplasm. aspartyl-tRNAAsn synthetase (EC 6.1.1.23), encoded by KAI7835816.1.
- D-Ribofuranose + ATP -> CPD-15317 + H+ + ADP in the cytoplasm. ribokinase (EC 2.7.1.15), encoded by KAI7836988.1 or KAI7841580.1.

D-xylose degradation III
- cerotoyl-CoA + phytosphingosine -> N-(hexacosanoyl)-phytosphingosine + H+ + coenzyme A in the endoplasmicReticulum. N-(hexacosanoyl)phytosphingosine (EC 2.3.1.297), encoded by KAI7844373.1.
- 2 (2E,6E)-farnesyl diphosphate -> presqualene diphosphate + diphosphate in the endoplasmicReticulum. farnesyl-diphosphate:farnesyl-diphosphate farnesyltransferase;squalene synthase;presqualene diphosphate synthase (EC 2.5.1.103), encoded by KAI7843282.1.

D-xylose degradation V
- cerotoyl-CoA + phytosphingosine -> N-(hexacosanoyl)-phytosphingosine + H+ + coenzyme A in the endoplasmicReticulum. N-(hexacosanoyl)phytosphingosine (EC 2.3.1.297), encoded by KAI7844373.1.
- 2 (2E,6E)-farnesyl diphosphate -> presqualene diphosphate + diphosphate in the endoplasmicReticulum. farnesyl-diphosphate:farnesyl-diphosphate farnesyltransferase;squalene synthase;presqualene diphosphate synthase (EC 2.5.1.103), encoded by KAI7843282.1.

D-serine degradation
- IPC + GDP-alpha-D-mannose -> VLC-MIPC + H+ + GDP in the endoplasmicReticulum. inositol phosphorylceramide mannosyltransferase (EC 2.4.1.370), encoded by KAI7835342.1.
- (3S)-3-hydroxy-L-arginine -> guanidinium + (S)-1-pyrroline-5-carboxylate + H2O + H+ in the cytoplasm. L-hydroxyarginine lyase, no gene assigned.

serotonin degradation
- D-serine -> 2-aminoprop-2-enoate + H2O in the cytoplasm. D-serine ammonia-lyase (pyruvate-forming), encoded by KAI7842202.1.

homotaurine degradation
- 2-hydroxy-5-(methylsulfanyl)-3-oxopent-1-enyl 1-phosphate + H2O -> 1,2-dihydroxy-5-(methylsulfanyl)pent-1-en-3-one + phosphate in the cytoplasm. 2-hydroxy-3-keto-5-methylthio-phosphopentene phosphatase;2-hydroxy-3-keto-5-methylthiopentenyl-1- phosphate phosphatase (EC 3.1.3.87), encoded by KAI7838539.1.

(7Z,10Z,13Z)-hexadecatrienoate biosynthesis
- inosine + H2O -> D-Ribofuranose + hypoxanthine in the cytoplasm. inosine nucleosidase (EC 3.2.2.2), encoded by KAI7841493.1.
- Ribonucleoside-Monophosphates + H2O -> Ribonucleosides + phosphate in the cytoplasm. 5'-ribonucleotidase;pyrimidine 5'-nucleotidase;nucleoside 5'-monophosphate phosphatase;ribonucleoside monophosphate phosphohydrolase;UMP phosphatase (EC 3.1.3.5), encoded by KAI7841826.1 or KAI7843965.1.

5-oxo-L-proline metabolism
- CPD-17293 + 2 Reduced-ferredoxins + 2 H+ + oxygen -> CPD-17292 + 2 Oxidized-ferredoxins + 2 H2O in the thylakoidPlastid. (7Z,10Z)-hexadecadienoyl-lipid 13-desaturase (EC 1.14.19.35), encoded by KAI7841385.1.
- ATP + GLY-tRNAs + glycine -> Charged-GLY-tRNAs + AMP + diphosphate in the mitochondrion. glycinemdashtRNA ligase (EC 6.1.1.14), encoded by KAI7841742.1.

gamma-glutamyl cycle
- CPD-17293 + 2 Reduced-ferredoxins + 2 H+ + oxygen -> CPD-17292 + 2 Oxidized-ferredoxins + 2 H2O in the thylakoidPlastid. (7Z,10Z)-hexadecadienoyl-lipid 13-desaturase (EC 1.14.19.35), encoded by KAI7841385.1.

UDP-beta-L-rhamnose biosynthesis
- UDP-4-dehydro-beta-L-rhamnose + NADPH + H+ -> NADP+ + UDP-beta-L-rhamnose in the cytoplasm. UDP4-dehydro-beta-L-rhamnose 4-reductase, encoded by KAI7838627.1 or KAI7845312.1.
- CPD-6262 + H2O -> glycine + S-Substituted-L-Cysteines in the cytoplasm. cysteinylglycine-(S) conjugate dipeptidase;[Cys-Gly]-S-conjugate dipeptidase (EC 3.4.13.23), encoded by KAI7842047.1 or KAI7842048.1.

cob(II)yrinate a,c-diamide biosynthesis II (late cobalt incorporation)
- precorrin-1 + S-adenosyl-L-methionine -> precorrin-2 + S-adenosyl-L-homocysteine in the mitochondrion. uroporphyrinogen-III (C7)-methyltransferase;uroporphyrin-III (C7)-methyltransferase;S-adenosyl-L-methionine:precorrin-1 C-methyltransferase, encoded by KAI7839770.1.
- L-methionyl-L-cysteinyl-Protein + H2O -> N-terminal-L-cysteine + L-methionine in the cytoplasm. methionine aminopeptidase (EC 3.4.11.18), encoded by KAI7837907.1 or KAI7839261.1 or KAI7844286.1.

trans-zeatin biosynthesis
- trans-zeatin riboside monophosphate + H2O -> CPD-15317 + trans-zeatin in the cytoplasm. trans-zeatin riboside monophosphate phosphoribohydrolase, encoded by KAI7839678.1.
- coenzyme A + ATP + citrate -> acetyl-CoA + phosphate + ADP + oxaloacetate in the cytoplasm. ATP-citrate lyase;ATP-citrate synthase (EC 2.3.3.8), encoded by KAI7836807.1 and KAI7841295.1.

quinate degradation I
- 3-dehydroquinate -> 3-dehydroshikimate + H2O in the cytoplasm. dehydroquinate dehydratase;3-dehydroquinate dehydratase (EC 4.2.1.10), encoded by KAI7844252.1.

quinate degradation II
- 3-dehydroquinate -> 3-dehydroshikimate + H2O in the cytoplasm. dehydroquinate dehydratase;3-dehydroquinate dehydratase (EC 4.2.1.10), encoded by KAI7844252.1.

L-methionine biosynthesis III
- 5-METHYL-THF-GLU-N + L-homocysteine -> THF-GLU-N + L-methionine in the cytoplasm. methionine synthase;cob(I)alamin-dependent methionine synthase (EC 2.1.1.13), encoded by KAI7837900.1 or KAI7838967.1.

L-methionine salvage from L-homocysteine
- 5-METHYL-THF-GLU-N + L-homocysteine -> THF-GLU-N + L-methionine in the cytoplasm. methionine synthase;cob(I)alamin-dependent methionine synthase (EC 2.1.1.13), encoded by KAI7837900.1 or KAI7838967.1.

3-hydroxy-4-methyl-anthranilate biosynthesis I
- oxygen + L-tryptophan -> N-Formyl-L-kynurenine in the cytoplasm. tryptophan dioxygenase;L-tryptophan 2,3-dioxygenase (EC 1.13.11.11, 1.13.11.52), encoded by KAI7843115.1.
- coenzyme A + sinapate + ATP -> AMP + diphosphate + sinapoyl-CoA in the cytoplasm. sinapate coenzyme A ligase;sinapoyl-CoA synthetase (EC 6.2.1.12), encoded by KAI7843602.1 or KAI7846029.1 or KAI7840018.1 or KAI7843215.1.

3-hydroxy-4-methyl-anthranilate biosynthesis II
- oxygen + L-tryptophan -> N-Formyl-L-kynurenine in the cytoplasm. tryptophan dioxygenase;L-tryptophan 2,3-dioxygenase (EC 1.13.11.11, 1.13.11.52), encoded by KAI7843115.1.
- coenzyme A + sinapate + ATP -> AMP + diphosphate + sinapoyl-CoA in the cytoplasm. sinapate coenzyme A ligase;sinapoyl-CoA synthetase (EC 6.2.1.12), encoded by KAI7843602.1 or KAI7846029.1 or KAI7840018.1 or KAI7843215.1.

L-tryptophan degradation I (via anthranilate)
- oxygen + L-tryptophan -> N-Formyl-L-kynurenine in the cytoplasm. tryptophan dioxygenase;L-tryptophan 2,3-dioxygenase (EC 1.13.11.11, 1.13.11.52), encoded by KAI7843115.1.

L-tryptophan degradation to 2-amino-3-carboxymuconate semialdehyde
- oxygen + L-tryptophan -> N-Formyl-L-kynurenine in the cytoplasm. tryptophan dioxygenase;L-tryptophan 2,3-dioxygenase (EC 1.13.11.11, 1.13.11.52), encoded by KAI7843115.1.
- coenzyme A + sinapate + ATP -> AMP + diphosphate + sinapoyl-CoA in the cytoplasm. sinapate coenzyme A ligase;sinapoyl-CoA synthetase (EC 6.2.1.12), encoded by KAI7843602.1 or KAI7846029.1 or KAI7840018.1 or KAI7843215.1.

chitin degradation I (archaea)
- beta-D-glucosaminyl-(1rarr4)-N-acetyl-D-glucosamine + H2O -> N-acetyl-D-glucosamine + GLUCOSAMINE in the extracellular. 2-acetamido-4-O-(2-amino-2-deoxy-beta-D-glucopyranosyl)-2-deoxy-D-glucose exo-beta-D-glucosaminidase, encoded by KAI7843403.1.

L-serine biosynthesis I
- H2O + O-phospho-L-serine -> L-serine + phosphate in the cytoplasm. 3-phospho-L-serine phosphatase;3-phosphoserine phosphatase;L-3-phosphoserine phosphatase (EC 3.1.3.3), encoded by KAI7836959.1.

ectoine biosynthesis
- ATP + L-homoserine -> H+ + ADP + O-phospho-L-homoserine in the chloroplast. homoserine kinase (EC 2.7.1.39), encoded by KAI7840387.1.
- 3,8-divinyl chlorophyllide a [endoplasmicReticulum] -> 3,8-divinyl chlorophyllide a [mitochondrion]. tRXN_DIVINYLCHLOROPHYLLIDE-A_en_mi, no gene assigned.

grixazone biosynthesis
- ATP + L-homoserine -> H+ + ADP + O-phospho-L-homoserine in the chloroplast. homoserine kinase (EC 2.7.1.39), encoded by KAI7840387.1.
- 3,8-divinyl chlorophyllide a [endoplasmicReticulum] -> 3,8-divinyl chlorophyllide a [mitochondrion]. tRXN_DIVINYLCHLOROPHYLLIDE-A_en_mi, no gene assigned.

norspermidine biosynthesis
- ATP + L-homoserine -> H+ + ADP + O-phospho-L-homoserine in the chloroplast. homoserine kinase (EC 2.7.1.39), encoded by KAI7840387.1.
- 3,8-divinyl chlorophyllide a [endoplasmicReticulum] -> 3,8-divinyl chlorophyllide a [mitochondrion]. tRXN_DIVINYLCHLOROPHYLLIDE-A_en_mi, no gene assigned.

spermidine biosynthesis II
- ATP + L-homoserine -> H+ + ADP + O-phospho-L-homoserine in the chloroplast. homoserine kinase (EC 2.7.1.39), encoded by KAI7840387.1.
- 3,8-divinyl chlorophyllide a [endoplasmicReticulum] -> 3,8-divinyl chlorophyllide a [mitochondrion]. tRXN_DIVINYLCHLOROPHYLLIDE-A_en_mi, no gene assigned.

cell-surface glycoconjugate-linked phosphocholine biosynthesis
- A-5-prime-PP-5-prime-DNA + H2O -> 5-Phospho-terminated-DNAs + AMP + 2 H+ in the cytoplasm. 5'-App5'-DNA adenylate hydrolase (EC 3.6.1.71), encoded by KAI7843036.1.
- ATP + coenzyme A + acetoacetate -> AMP + diphosphate + acetoacetyl-CoA in the peroxisome. Acetoacetate:CoA ligase (AMP-forming) (EC 6.2.1.16), encoded by KAI7841884.1.

choline biosynthesis III
- A-5-prime-PP-5-prime-DNA + H2O -> 5-Phospho-terminated-DNAs + AMP + 2 H+ in the cytoplasm. 5'-App5'-DNA adenylate hydrolase (EC 3.6.1.71), encoded by KAI7843036.1.

phosphatidylcholine biosynthesis I
- A-5-prime-PP-5-prime-DNA + H2O -> 5-Phospho-terminated-DNAs + AMP + 2 H+ in the cytoplasm. 5'-App5'-DNA adenylate hydrolase (EC 3.6.1.71), encoded by KAI7843036.1.
- ATP + coenzyme A + acetoacetate -> AMP + diphosphate + acetoacetyl-CoA in the peroxisome. Acetoacetate:CoA ligase (AMP-forming) (EC 6.2.1.16), encoded by KAI7841884.1.

type IV lipoteichoic acid biosynthesis (S. pneumoniae)
- A-5-prime-PP-5-prime-DNA + H2O -> 5-Phospho-terminated-DNAs + AMP + 2 H+ in the cytoplasm. 5'-App5'-DNA adenylate hydrolase (EC 3.6.1.71), encoded by KAI7843036.1.
- ATP + coenzyme A + acetoacetate -> AMP + diphosphate + acetoacetyl-CoA in the peroxisome. Acetoacetate:CoA ligase (AMP-forming) (EC 6.2.1.16), encoded by KAI7841884.1.

beta-carboline biosynthesis
- a dimer of adjacent thymidines in DNA + hn -> two adjacent thymidines in DNA in the cytoplasm. deoxyribodipyrimidine photolyase (EC 4.1.99.3), encoded by KAI7839727.1 or KAI7843632.1.

hydroxycinnamic acid serotonin amides biosynthesis
- a dimer of adjacent thymidines in DNA + hn -> two adjacent thymidines in DNA in the cytoplasm. deoxyribodipyrimidine photolyase (EC 4.1.99.3), encoded by KAI7839727.1 or KAI7843632.1.

indole-3-acetate biosynthesis II
- a dimer of adjacent thymidines in DNA + hn -> two adjacent thymidines in DNA in the cytoplasm. deoxyribodipyrimidine photolyase (EC 4.1.99.3), encoded by KAI7839727.1 or KAI7843632.1.
- (L-alanyl)adenylate + PhsB -> L-Alanyl-PhsB + H+ + AMP in the endoplasmicReticulum. L-alanine carrier protein, encoded by KAI7835888.1.

psilocybin biosynthesis
- a dimer of adjacent thymidines in DNA + hn -> two adjacent thymidines in DNA in the cytoplasm. deoxyribodipyrimidine photolyase (EC 4.1.99.3), encoded by KAI7839727.1 or KAI7843632.1.

thiazole biosynthesis III
- ADP-5-ethyl-4-methylthiazole-2-carboxylate + H2O -> AMP + CO2 + 4-methyl-5-(2-phosphooxyethyl)thiazole + H+ in the cytoplasm. 4-methyl-5-(2-phosphonooxyethyl)thiazole synthase;4-methyl-5-(beta-hydroxyethyl)thiazole phosphate synthase, encoded by KAI7845342.1.
- Charged-ARG-tRNAs + N-terminal-L-cysteine-sulfinate -> ARG-tRNAs + L-arginyl-3-sulfino-L-alaninyl-Peptides + H+ in the cytoplasm. arginyl-tRNA--protein transferase (EC 2.3.2.8), encoded by KAI7844474.1.

pyrimidine ribonucleosides salvage II
- uridine + H2O -> D-Ribofuranose + uracil in the cytoplasm. uridine nucleosidase;uridine ribohydrolase (EC 3.2.2.3), encoded by KAI7841493.1 or KAI7845743.1.

guanine and guanosine salvage
- UDP-alpha-D-glucose + 2 NAD+ + H2O -> 2 NADH + UDP-alpha-D-glucuronate + 3 H+ in the cytoplasm. UDP-glucose dehydrogenase;UDP-glucose 6-dehydrogenase (EC 1.1.1.22), encoded by KAI7844369.1 or KAI7845979.1.

guanine and guanosine salvage II
- UDP-alpha-D-glucose + 2 NAD+ + H2O -> 2 NADH + UDP-alpha-D-glucuronate + 3 H+ in the cytoplasm. UDP-glucose dehydrogenase;UDP-glucose 6-dehydrogenase (EC 1.1.1.22), encoded by KAI7844369.1 or KAI7845979.1.

UDP-alpha-D-glucuronate biosynthesis (from UDP-glucose)
- uroporphyrinogen-III + S-adenosyl-L-methionine -> precorrin-1 + H+ + S-adenosyl-L-homocysteine in the mitochondrion. S-adenosyl-L-methionine:uroporphyrinogen-III C-methyltransferase;uroporphyrinogen-III (C2)-methyltransferase;uroporphyrin-III (C2)-methyltransferase, encoded by KAI7839770.1.

teichuronic acid biosynthesis (B. subtilis 168)
- uroporphyrinogen-III + S-adenosyl-L-methionine -> precorrin-1 + H+ + S-adenosyl-L-homocysteine in the mitochondrion. S-adenosyl-L-methionine:uroporphyrinogen-III C-methyltransferase;uroporphyrinogen-III (C2)-methyltransferase;uroporphyrin-III (C2)-methyltransferase, encoded by KAI7839770.1.

dimethylsulfoniopropanoate biosynthesis III (algae)
- dTDP-2,6-dideoxy-D-glycero-hex-2-enos-4-ulose + NADH-P-OR-NOP + 2 H+ -> dTDP-4-dehydro-2,6-dideoxy-alpha-D-allose + NAD-P-OR-NOP in the cytoplasm. dTDP-(2R,6S)-6-hydroxy-2-methyl-3-oxo-3,6-dihydro-2H-pyran-4-olate 3-ketoreductase (dTDP-4-dehydro-2,6-dideoxy-alpha-D-allose-forming), encoded by KAI7836703.1 or KAI7843095.1.

dTDP-L-mycarose biosynthesis
- General-Protein-Substrates + H2O -> 2 H+ + 2 Peptides-holder in the mitochondrion. serine endoprotease, encoded by KAI7837584.1 or KAI7842916.1 or KAI7844815.1.

ethylmalonyl-CoA pathway
- arachidonate + oxygen + Red-NADPH-Hemoprotein-Reductases -> 20-hydroxyarachidonate + H2O + Ox-NADPH-Hemoprotein-Reductases in the endoplasmicReticulum. arachidonate omega-hydroxylase, encoded by KAI7837525.1.

UDP-alpha-D-xylose biosynthesis
- 8 isopentenyl diphosphate + (2E,6E)-farnesyl diphosphate -> 8 diphosphate + di-trans,octa-cis-undecaprenyl diphosphate in the cytoplasm. ditrans,polycis-undecaprenyl-diphosphate synthase [(2E,6E)-farnesyl-diphosphate specific] (EC 2.5.1.31), encoded by KAI7836907.1.

di-trans,poly-cis-undecaprenyl phosphate biosynthesis
- oxygen + H2O + urate -> hydrogen peroxide + (S)-5-hydroxyisourate in the cytoplasm. urate hydroxylase (EC 1.7.3.3), encoded by KAI7845866.1.

urate conversion to allantoin I
- FORMYL-THF-GLU-N + L-methionyl-tRNAfmet -> N-formyl-L-methionyl-tRNAfmet + H+ + THF-GLU-N in the mitochondrion. 10-formyltetrahydrofolate:L-methionyl-tRNAfMet N-formyltransferase (EC 2.1.2.9), encoded by KAI7842204.1.

aromatic biogenic amine degradation (bacteria)
- dithioholomycin + oxygen -> holomycin + hydrogen peroxide in the cytoplasm. holomycin dithiol oxidase, encoded by KAI7843319.1 or KAI7843320.1.
- oxygen + H2O + spermidine -> 4-aminobutanal + propane-1,3-diamine + hydrogen peroxide in the cytoplasm. spermidine oxidase_cytoplasm (EC 1.5.3.14), encoded by KAI7839245.1 or KAI7844576.1 or KAI7845407.1.

dopamine degradation
- dithioholomycin + oxygen -> holomycin + hydrogen peroxide in the cytoplasm. holomycin dithiol oxidase, encoded by KAI7843319.1 or KAI7843320.1.

holomycin biosynthesis
- 4alpha-carboxy-ergosta-7,24(241)-dien-3beta-ol + NAD+ -> episterone + NADH + CO2 in the endoplasmicReticulum. 3beta-hydroxysteroid dehydrogenase/C4-decarboxylase;4alpha-carboxy-ergosta-7,24(241)-dien-3beta-ol 3-dehydrogenase;4alpha-carboxy-ergosta-7,24(241)-dien-3beta-ol hydroxysteroid dehydrogenase / C4-decarboxylase (EC 1.1.1.418), encoded by KAI7837736.1.
- NADPH + H+ + Hex-2-enoyl-ACPs -> Hexanoyl-ACPs + NADP+ in the cytoplasm. (2E)-hex-2-enoyl-[acp] reductase (EC 1.3.1.104, 1.3.1.10, 1.3.1.39), encoded by KAI7836141.1 or KAI7836759.1 or KAI7836957.1.

L-carnitine degradation III
- Histone-H3-K4 + 3 S-adenosyl-L-methionine -> 3 S-adenosyl-L-homocysteine + Histone-H3-K4m3 + 3 H+ in the cytoplasm. [histone-H3]-lysine-4 N-methyltransferase;histone-lysine N-methyltransferase (EC 2.1.1.354), encoded by KAI7840653.1 or KAI7841397.1 or KAI7843621.1.

L-malate degradation II
- Histone-H3-K4 + 3 S-adenosyl-L-methionine -> 3 S-adenosyl-L-homocysteine + Histone-H3-K4m3 + 3 H+ in the cytoplasm. [histone-H3]-lysine-4 N-methyltransferase;histone-lysine N-methyltransferase (EC 2.1.1.354), encoded by KAI7840653.1 or KAI7841397.1 or KAI7843621.1.

4-amino-2-methyl-5-diphosphomethylpyrimidine biosynthesis
- N4-(beta-N-acetyl-D-glucosaminyl)-L-asparagine + H2O -> H+ + L-aspartate + N-acetyl-beta-glucosaminylamine in the extracellular. L-asparaginase (EC 3.5.1.26), encoded by KAI7835358.1.

alkane biosynthesis II
- 3-Oxo-Delta-4-Steroids + H+ + NADPH -> 3-Oxo-5-Alpha-Steroids + NADP+ in the endoplasmicReticulum. a 3-oxo-Delta4-steroid 5alpha-reductase (EC 1.3.1.22), encoded by KAI7842014.1.

long chain fatty acid ester synthesis (engineered)
- 3-Oxo-Delta-4-Steroids + H+ + NADPH -> 3-Oxo-5-Alpha-Steroids + NADP+ in the endoplasmicReticulum. a 3-oxo-Delta4-steroid 5alpha-reductase (EC 1.3.1.22), encoded by KAI7842014.1.

long-chain fatty acid activation
- 3-Oxo-Delta-4-Steroids + H+ + NADPH -> 3-Oxo-5-Alpha-Steroids + NADP+ in the endoplasmicReticulum. a 3-oxo-Delta4-steroid 5alpha-reductase (EC 1.3.1.22), encoded by KAI7842014.1.